Organism: Arabidopsis thaliana
Source: MapMan bin assignment (MapMan store resource 532)

Genes assigned to this bin (6):
PAKRP1, POK1, AT3G20150, POK2, AT3G44050, KINESIN-12B

MapMan bin: Cytoskeleton organisation > microtubular network > Kinesin microtubule-based motor protein activities > motor protein (Kinesin-12)
Identifier: 20.1.3.10
Parent bin: Cytoskeleton organisation > microtubular network > Kinesin microtubule-based motor protein activities
